A KEGG organism pathway
Organism: Domibacillus sp. DTU_2020_1001157_1_SI_ALB_TIR_016 (Prokaryotes > Bacteria > Bacilli > Domibacillus)
Derived from the reference map by orthology, which does not show that the pathway is active here.

[Reactions]
- 1D-myo-Inositol 3-phosphate => myo-Inositol. 1D-myo-Inositol 3-phosphate + H2O <=> myo-Inositol + Orthophosphate (R01187, EC 3.1.3.25). Catalysed by myo-inositol-1(or 4)-monophosphatase: RRU94_20260, RRU94_23830.
- Inositol 1-phosphate => myo-Inositol. Inositol 1-phosphate + H2O <=> myo-Inositol + Orthophosphate (R01185, EC 3.1.3.25). Catalysed by myo-inositol-1(or 4)-monophosphatase: RRU94_20260, RRU94_23830.
- myo-Inositol <=> 2,4,6/3,5-Pentahydroxycyclohexanone. myo-Inositol + NAD+ <=> 2,4,6/3,5-Pentahydroxycyclohexanone + NADH + H+ (R01183, EC 1.1.1.18). Catalysed by myo-inositol 2-dehydrogenase / D-chiro-inositol 1-dehydrogenase: RRU94_01915, iolG (RRU94_02310), RRU94_04665, RRU94_05065, RRU94_12165.
- 2,4,6/3,5-Pentahydroxycyclohexanone <=> 3D-3,5/4-Trihydroxycyclohexane-1,2-dione. 2,4,6/3,5-Pentahydroxycyclohexanone <=> 3D-3,5/4-Trihydroxycyclohexane-1,2-dione + H2O (R02782, EC 4.2.1.44). Catalysed by inosose dehydratase: RRU94_06625, iolE (RRU94_12155), RRU94_18695, RRU94_18995.
- 3D-3,5/4-Trihydroxycyclohexane-1,2-dione => 5-Deoxy-D-glucuronate. 3D-3,5/4-Trihydroxycyclohexane-1,2-dione + H2O <=> 5-Deoxy-D-glucuronate (R08603, EC 3.7.1.22). Catalysed by 3D-(3,5/4)-trihydroxycyclohexane-1,2-dione acylhydrolase (decyclizing): iolD (RRU94_01965), iolD (RRU94_12150).
- 5-Deoxy-D-glucuronate <=> 2-Deoxy-5-keto-D-gluconic acid (R08503, EC 5.3.1.30). Catalysed by 5-deoxy-glucuronate isomerase: iolB (RRU94_01980), iolB (RRU94_12140).
- 2-Deoxy-5-keto-D-gluconic acid => 2-Deoxy-5-keto-D-gluconic acid 6-phosphate. 2-Deoxy-5-keto-D-gluconic acid + ATP <=> 2-Deoxy-5-keto-D-gluconic acid 6-phosphate + ADP (R05661, EC 2.7.1.92). Catalysed by 5-dehydro-2-deoxygluconokinase: iolC (RRU94_01970), iolC (RRU94_12145).
- 2-Deoxy-5-keto-D-gluconic acid 6-phosphate => Glycerone phosphate + 3-Oxopropanoate. 2-Deoxy-5-keto-D-gluconic acid 6-phosphate <=> 3-Oxopropanoate + Glycerone phosphate (R05378, EC 4.1.2.29). Catalysed by 6-phospho-5-dehydro-2-deoxy-D-gluconate aldolase: fba (RRU94_01960), fba (RRU94_12175).
- 3-Oxopropanoate => Acetyl-CoA. 3-Oxopropanoate + CoA + NAD+ <=> Acetyl-CoA + CO2 + NADH + H+ (R00705, EC 1.2.1.18, 1.2.1.27). Catalysed by malonate-semialdehyde dehydrogenase (acetylating) / methylmalonate-semialdehyde dehydrogenase: RRU94_01985, RRU94_03665, RRU94_12135.
- 3-Oxopropanoate => Acetyl-CoA. 3-Oxopropanoate + CoA + NADP+ <=> Acetyl-CoA + CO2 + NADPH + H+ (R00706, EC 1.2.1.18). Catalysed by malonate-semialdehyde dehydrogenase (acetylating) / methylmalonate-semialdehyde dehydrogenase: RRU94_01985, RRU94_03665, RRU94_12135.
- Glycerone phosphate => D-Glyceraldehyde 3-phosphate. D-Glyceraldehyde 3-phosphate <=> Glycerone phosphate (R01015, EC 5.3.1.1). Catalysed by triosephosphate isomerase (TIM): tpiA (RRU94_11280).
- myo-Inositol 4-phosphate => myo-Inositol. myo-Inositol 4-phosphate + H2O <=> myo-Inositol + Orthophosphate (R01186, EC 3.1.3.25). Catalysed by myo-inositol-1(or 4)-monophosphatase: RRU94_20260, RRU94_23830.
- 1D-chiro-Inositol <=> 1-Keto-D-chiro-inositol. 1D-chiro-Inositol + NAD+ <=> 1-Keto-D-chiro-inositol + NADH + H+ (R09951, EC 1.1.1.369). Catalysed by myo-inositol 2-dehydrogenase / D-chiro-inositol 1-dehydrogenase: RRU94_01915, iolG, RRU94_04665, RRU94_05065, RRU94_12165.
- 1-Keto-D-chiro-inositol <=> 2,4,6/3,5-Pentahydroxycyclohexanone (R09952, EC 5.3.99.11). Catalysed by 2-keto-myo-inositol isomerase: RRU94_02300, RRU94_04990.

The pathway described above: Inositol phosphate metabolism - Domibacillus sp. DTU_2020_1001157_1_SI_ALB_TIR_016
KEGG pathway dom00562
Class: Metabolism > Carbohydrate metabolism
